# Photosynthesis > photophosphorylation > photosystem I > PS-I complex > component PsaE

Organism: Sequoiadendron giganteum
Source: MapMan bin assignment (PLAZA 5.0)

Genes assigned to this bin (1):
- SEGI_17443

Identifier: 1.1.4.2.5
Parent bin: Photosynthesis > photophosphorylation > photosystem I > PS-I complex
